# Sopen03g026460 targets

Organism: Solanum pennellii
Source: PlantRegMap
Method: promoter scan with the factor's binding motif, no further support

Genes with the motif in their promoter (594):
Sopen00g002690, Sopen00g003130, Sopen00g006780, Sopen00g007980, Sopen00g010010, Sopen00g010610, Sopen00g011600, Sopen00g013120, Sopen00g013430, Sopen00g014090, Sopen01g001400, Sopen01g001760, Sopen01g003710, Sopen01g004030, Sopen01g006910, Sopen01g008830, Sopen01g008850, Sopen01g010750, Sopen01g010800, Sopen01g010980, Sopen01g011600, Sopen01g012050, Sopen01g012200, Sopen01g013990, Sopen01g014020,
Sopen01g014150, Sopen01g014520, Sopen01g014570, Sopen01g015600, Sopen01g015930, Sopen01g016430, Sopen01g016890, Sopen01g016940, Sopen01g018740, Sopen01g019660, Sopen01g020270, Sopen01g022830, Sopen01g023070, Sopen01g024280, Sopen01g024990, Sopen01g025100, Sopen01g025130, Sopen01g025350, Sopen01g025840, Sopen01g026860, Sopen01g027540, Sopen01g027840, Sopen01g029580, Sopen01g030180, Sopen01g030320,
Sopen01g031000, Sopen01g032760, Sopen01g033730, Sopen01g036050, Sopen01g036690, Sopen01g036790, Sopen01g036980, Sopen01g037650, Sopen01g038510, Sopen01g039460, Sopen01g040000, Sopen01g040210, Sopen01g040340, Sopen01g040960, Sopen01g041160, Sopen01g041440, Sopen01g041460, Sopen01g042560, Sopen01g045800, Sopen01g046370, Sopen01g048370, Sopen01g048410, Sopen01g049390, Sopen01g050110, Sopen01g051120,
Sopen01g051190, Sopen01g051930, Sopen01g052680, Sopen01g052730, Sopen01g052960, Sopen01g053550, Sopen02g001530, Sopen02g003580, Sopen02g003720, Sopen02g003780, Sopen02g004070, Sopen02g004570, Sopen02g005220, Sopen02g005360, Sopen02g005980, Sopen02g006120, Sopen02g006430, Sopen02g006500, Sopen02g007120, Sopen02g007520, Sopen02g009060, Sopen02g010330, Sopen02g010630, Sopen02g013560, Sopen02g013900,
Sopen02g014460, Sopen02g015130, Sopen02g015530, Sopen02g017310, Sopen02g017380, Sopen02g017700, Sopen02g018590, Sopen02g018600, Sopen02g019070, Sopen02g019660, Sopen02g020540, Sopen02g021070, Sopen02g021110, Sopen02g021250, Sopen02g022280, Sopen02g022480, Sopen02g024650, Sopen02g025240, Sopen02g025430, Sopen02g025730, Sopen02g025860, Sopen02g026730, Sopen02g027870, Sopen02g028770, Sopen02g030610,
Sopen02g030630, Sopen02g030790, Sopen02g031350, Sopen02g031500, Sopen02g031680, Sopen02g032420, Sopen02g032530, Sopen02g033120, Sopen02g033690, Sopen02g034080, Sopen02g034730, Sopen02g034810, Sopen02g036080, Sopen03g001200, Sopen03g002140, Sopen03g003290, Sopen03g003550, Sopen03g008300, Sopen03g008630, Sopen03g010830, Sopen03g011880, Sopen03g012010, Sopen03g013410, Sopen03g014770, Sopen03g016160,
Sopen03g018090, Sopen03g018880, Sopen03g020340, Sopen03g021140, Sopen03g021160, Sopen03g022640, Sopen03g022910, Sopen03g022950, Sopen03g023730, Sopen03g024040, Sopen03g024140, Sopen03g024650, Sopen03g024850, Sopen03g025080, Sopen03g025100, Sopen03g026250, Sopen03g026400, Sopen03g026950, Sopen03g028110, Sopen03g028270, Sopen03g028620, Sopen03g029400, Sopen03g031540, Sopen03g032290, Sopen03g032300,
Sopen03g032460, Sopen03g032620, Sopen03g032790, Sopen03g033160, Sopen03g034870, Sopen03g035170, Sopen03g037190, Sopen03g037470, Sopen03g038040, Sopen03g038610, Sopen03g039670, Sopen03g040050, Sopen03g040740, Sopen04g002740, Sopen04g003110, Sopen04g003260, Sopen04g003350, Sopen04g003530, Sopen04g003580, Sopen04g004330, Sopen04g006110, Sopen04g006260, Sopen04g006630, Sopen04g007490, Sopen04g007700,
Sopen04g008630, Sopen04g009130, Sopen04g010200, Sopen04g011020, Sopen04g011050, Sopen04g011500, Sopen04g012530, Sopen04g014270, Sopen04g014290, Sopen04g014520, Sopen04g014680, Sopen04g014770, Sopen04g014960, Sopen04g015770, Sopen04g017370, Sopen04g018520, Sopen04g018780, Sopen04g018950, Sopen04g020550, Sopen04g021080, Sopen04g021370, Sopen04g023750, Sopen04g024140, Sopen04g025910, Sopen04g030090,
Sopen04g030140, Sopen04g030570, Sopen04g031160, Sopen04g031700, Sopen04g033970, Sopen04g035510, Sopen05g001230, Sopen05g001240, Sopen05g002380, Sopen05g002710, Sopen05g004180, Sopen05g005050, Sopen05g005730, Sopen05g005750, Sopen05g006880, Sopen05g006890, Sopen05g008180, Sopen05g008460, Sopen05g010210, Sopen05g011310, Sopen05g012140, Sopen05g013730, Sopen05g013980, Sopen05g015770, Sopen05g016500,
Sopen05g018070, Sopen05g018530, Sopen05g018910, Sopen05g021060, Sopen05g021280, Sopen05g021900, Sopen05g023100, Sopen05g024650, Sopen05g024660, Sopen05g025650, Sopen05g025810, Sopen05g025980, Sopen05g026610, Sopen05g027710, Sopen05g028310, Sopen05g028920, Sopen05g029120, Sopen05g030460, Sopen05g031390, Sopen05g032240, Sopen05g032870, Sopen05g032980, Sopen05g033170, Sopen05g033800, Sopen05g033810,
Sopen05g034020, Sopen06g001410, Sopen06g001600, Sopen06g002640, Sopen06g003030, Sopen06g004840, Sopen06g005570, Sopen06g005860, Sopen06g006220, Sopen06g008220, Sopen06g009480, Sopen06g009810, Sopen06g009820, Sopen06g010140, Sopen06g010850, Sopen06g013780, Sopen06g013800, Sopen06g016110, Sopen06g016260, Sopen06g016820, Sopen06g017270, Sopen06g019380, Sopen06g019640, Sopen06g020120, Sopen06g020210,
Sopen06g021020, Sopen06g021140, Sopen06g021290, Sopen06g021890, Sopen06g022690, Sopen06g022990, Sopen06g023080, Sopen06g023380, Sopen06g025510, Sopen06g025530, Sopen06g025540, Sopen06g026740, Sopen06g027780, Sopen06g029090, Sopen06g029500, Sopen06g030410, Sopen06g032700, Sopen06g035240, Sopen06g035610, Sopen07g002170, Sopen07g002600, Sopen07g002970, Sopen07g004330, Sopen07g004570, Sopen07g004580,
Sopen07g004870, Sopen07g005110, Sopen07g005470, Sopen07g006070, Sopen07g006880, Sopen07g006890, Sopen07g007510, Sopen07g008400, Sopen07g009020, Sopen07g010840, Sopen07g011130, Sopen07g011140, Sopen07g011210, Sopen07g011250, Sopen07g011590, Sopen07g011800, Sopen07g012370, Sopen07g015040, Sopen07g015180, Sopen07g015950, Sopen07g017860, Sopen07g017950, Sopen07g018100, Sopen07g019350, Sopen07g019460,
Sopen07g020170, Sopen07g020290, Sopen07g021070, Sopen07g023650, Sopen07g025250, Sopen07g026350, Sopen07g027410, Sopen07g028660, Sopen07g029110, Sopen07g029840, Sopen07g030150, Sopen07g032260, Sopen07g032710, Sopen07g032950, Sopen07g033530, Sopen07g034090, Sopen08g003510, Sopen08g003520, Sopen08g003660, Sopen08g003700, Sopen08g004140, Sopen08g005630, Sopen08g007530, Sopen08g007830, Sopen08g008890,
Sopen08g009820, Sopen08g012660, Sopen08g014980, Sopen08g015730, Sopen08g016430, Sopen08g016600, Sopen08g017160, Sopen08g017880, Sopen08g020220, Sopen08g023330, Sopen08g024670, Sopen08g024760, Sopen08g027910, Sopen08g028400, Sopen08g028480, Sopen08g029000, Sopen08g029690, Sopen08g030760, Sopen08g031570, Sopen09g002690, Sopen09g003570, Sopen09g003830, Sopen09g004200, Sopen09g004450, Sopen09g007400,
Sopen09g008610, Sopen09g008840, Sopen09g009040, Sopen09g010900, Sopen09g011760, Sopen09g011970, Sopen09g012250, Sopen09g013380, Sopen09g014680, Sopen09g016020, Sopen09g016720, Sopen09g017650, Sopen09g017750, Sopen09g021240, Sopen09g022540, Sopen09g024680, Sopen09g024690, Sopen09g024740, Sopen09g025670, Sopen09g026100, Sopen09g027180, Sopen09g027560, Sopen09g027810, Sopen09g027900, Sopen09g027920,
Sopen09g028630, Sopen09g028950, Sopen09g029360, Sopen09g030520, Sopen09g031300, Sopen09g031360, Sopen09g031760, Sopen09g032430, Sopen09g033440, Sopen09g033840, Sopen09g035650, Sopen09g035660, Sopen10g001610, Sopen10g001740, Sopen10g002900, Sopen10g003010, Sopen10g004030, Sopen10g004580, Sopen10g005170, Sopen10g005990, Sopen10g007180, Sopen10g007500, Sopen10g007990, Sopen10g008130, Sopen10g009390,
Sopen10g009730, Sopen10g012460, Sopen10g012700, Sopen10g013200, Sopen10g013720, Sopen10g014100, Sopen10g014210, Sopen10g014350, Sopen10g016450, Sopen10g016910, Sopen10g017550, Sopen10g017570, Sopen10g020250, Sopen10g020590, Sopen10g021680, Sopen10g021880, Sopen10g022170, Sopen10g022370, Sopen10g023330, Sopen10g023560, Sopen10g023820, Sopen10g024940, Sopen10g024970, Sopen10g024980, Sopen10g025710,
Sopen10g025740, Sopen10g025750, Sopen10g027190, Sopen10g027530, Sopen10g028800, Sopen10g028810, Sopen10g029120, Sopen10g029290, Sopen10g029340, Sopen10g029370, Sopen10g031160, Sopen10g031600, Sopen10g031950, Sopen10g034660, Sopen10g035620, Sopen10g036150, Sopen11g002000, Sopen11g002340, Sopen11g002540, Sopen11g003090, Sopen11g003860, Sopen11g003920, Sopen11g004090, Sopen11g006300, Sopen11g007590,
Sopen11g009980, Sopen11g010840, Sopen11g010850, Sopen11g011830, Sopen11g012190, Sopen11g012650, Sopen11g013080, Sopen11g013950, Sopen11g014600, Sopen11g014920, Sopen11g015020, Sopen11g015110, Sopen11g017290, Sopen11g017550, Sopen11g017690, Sopen11g017820, Sopen11g017910, Sopen11g018140, Sopen11g018200, Sopen11g018300, Sopen11g018310, Sopen11g019000, Sopen11g019520, Sopen11g020960, Sopen11g021230,
Sopen11g021550, Sopen11g021840, Sopen11g022600, Sopen11g022770, Sopen11g022840, Sopen11g023240, Sopen11g023280, Sopen11g023700, Sopen11g024030, Sopen11g025040, Sopen11g025640, Sopen11g026260, Sopen11g026570, Sopen11g026580, Sopen11g027480, Sopen11g027580, Sopen11g028170, Sopen11g028490, Sopen11g030470, Sopen12g002190, Sopen12g002380, Sopen12g004000, Sopen12g004590, Sopen12g004660, Sopen12g004920,
Sopen12g004960, Sopen12g005480, Sopen12g006530, Sopen12g006910, Sopen12g007540, Sopen12g008710, Sopen12g008830, Sopen12g009890, Sopen12g010240, Sopen12g012350, Sopen12g012730, Sopen12g012830, Sopen12g014000, Sopen12g014410, Sopen12g014430, Sopen12g015420, Sopen12g016020, Sopen12g016520, Sopen12g016700, Sopen12g017130, Sopen12g017890, Sopen12g017940, Sopen12g018840, Sopen12g019230, Sopen12g020650,
Sopen12g020740, Sopen12g022550, Sopen12g022690, Sopen12g023400, Sopen12g024410, Sopen12g027480, Sopen12g027950, Sopen12g028320, Sopen12g028370, Sopen12g029100, Sopen12g030710, Sopen12g030760, Sopen12g031070, Sopen12g031930, Sopen12g032490, Sopen12g032590, Sopen12g034010, Sopen12g034110, Sopen12g034400
